Cellular respiration > glycolysis > cytosolic glycolysis > pyruvate kinase
Coffea canephora, MapMan bin assignment (PLAZA 5.0)

Identifier: 2.1.1.8
Parent bin: Cellular respiration > glycolysis > cytosolic glycolysis

Genes assigned to this bin (3):
- Cc04_g09680
- Cc11_g00360
- Cc01_g00290
